Organism: Mesorhizobium temperatum. Proteins placed by automatic annotation (unreviewed entries).

Member: preQ1 synthase (EC 1.7.1.13). Genes: queF (CIT26_31200, A0A271LBK8)
  7-aminomethyl-7-carbaguanine + 2 NADP(+) = 7-cyano-7-carbaguanine + 2 NADPH + 3 H(+) [RHEA:13409]
Member: tRNA-guanosine(34) preQ1 transglycosylase (EC 2.4.2.29). Genes: tgt (CIT26_12220, A0A271LND8)
  7-aminomethyl-7-carbaguanine + guanosine(34) in tRNA = 7-aminomethyl-7-carbaguanosine(34) in tRNA + guanine [RHEA:24104]
Member: S-adenosylmethionine:tRNA ribosyltransferase-isomerase (EC 2.4.99.17). Genes: queA (CIT26_12215, A0A271LPJ6)
  7-aminomethyl-7-carbaguanosine(34) in tRNA + S-adenosyl-L-methionine = epoxyqueuosine(34) in tRNA + adenine + L-methionine + 2 H(+) [RHEA:32155]
Member: epoxyqueuosine reductase (EC 1.17.99.6). Genes: queG (CIT26_29925, A0A271LE90)
  epoxyqueuosine(34) in tRNA + AH2 = queuosine(34) in tRNA + A + H2O [RHEA:32159]

Pathway: tRNA-queuosine biosynthesis (trna modification) in Mesorhizobium temperatum.
